Agmatine biosynthesis in Myxacorys almedinensis A

Class: Amine and polyamine biosynthesis. Proteins placed by automatic annotation (unreviewed entries).

Sub-pathway: agmatine from L-arginine
Step 1 of 1: arginine decarboxylase (EC 4.1.1.19). Genes: speA (GS601_01860, A0A8J8CJY0)
  L-arginine + H(+) = agmatine + CO2 [RHEA:17641]
